Organism: Trochodendron aralioides
Source: MapMan bin assignment (PLAZA 5.0)

Genes assigned to this bin (30):
TAR636G1021 TAR622G0451 TAR371G0517 TAR629G1625 TAR622G0587 TAR625G0415 TAR369G0472 TAR362G0411 TAR629G1192 TAR365G0507 TAR622G0581 TAR633G0152 TAR633G2059 TAR624G0022 TAR362G1122 TAR374G0356 TAR623G0718 TAR636G3159 TAR375G1046 TAR629G0421 TAR633G0063 TAR623G1155 TAR374G0562 TAR627G0336 TAR624G0281
TAR376G1103 TAR622G1304 TAR629G2239 TAR633G2707 TAR374G1464

MapMan bin: Solute transport > primary active transport > ABC superfamily > ABC1 family > subfamily ABCB transporter
Identifier: 24.1.3.1.1
Parent bin: Solute transport > primary active transport > ABC superfamily > ABC1 family
